pyrimidine ribonucleosides salvage II

Organism: Oryza barthii
Source: ObarthiiCyc enzyme list, placed on PMN pathways by enzyme name (computationally predicted pathway/genome database)

Identifier: PWY-6556
Pathway class: Pyrimidine Nucleotide Salvage; Pyrimidine Ribonucleoside Degradation
Part of: superpathway of pyrimidine ribonucleosides salvage
Evidence in the reference record: experimental

Summary (from the reference record of this pathway):
In plants, the pyrimidine nucleoside cytidine is first deaminated by cytidine deaminase to uridine [PMID 10024464, 10469156]. Uridine, also a pyrimidine nucleoside, is hydrolyzed by uridine nucleosidase to free the pyrimidine base uracil by removal of the sugar ribose group [PMID 19293370]. Both uracil and uridine can be scavenged to pyrimidine nucleotide via a salvage pathway. Alternatively, uracil can be further degraded to beta-alanine by releasing NH3 and CO2 in a three step reductive pathway (uracil degradation II (reductive)). Beta-alanine is a precursor of pentothenate and coenzyme A. In contrast, in E. coli and mammals, uridine is converted by uridine phosphorylase to the free uracil base and a phosphorylated ribose (pyrimidine ribonucleosides degradation I).

Steps:
1. H+ + H2O + cytidine => uridine + ammonium (EC 3.5.4.5; CYTIDEAM2-RXN)
   enzyme: cytidine deaminase, encoded by OBART06G20850, OBART01G28590
2. uridine + H2O => D-ribofuranose + uracil (EC 3.2.2.3; URIDINE-NUCLEOSIDASE-RXN)
   enzyme: uridine nucleosidase, encoded by OBART08G23420

Genes (3): OBART06G20850, OBART01G28590, OBART08G23420
